Subunit: RAET1L
Organism: Homo sapiens

Predicted complexes listed under this subunit:
PAGE2B, RAET1L [hu.MAP3]
RAET1L, ERICH5, ZDHHC23 [hu.MAP3]
PAGE2B, RAET1L, ZDHHC23 [hu.MAP3]
LAD1, PSCA, RAET1L, CDHR1 [hu.MAP3]